Transport, Outer Membrane Porin in Aminiphilus circumscriptus DSM 16581
Subsystem of EMBL GEMs Aminiphilus circumscriptus DSM 16581, a genome-scale metabolic model of Aminiphilus circumscriptus DSM 16581. It holds 55 reactions and 1 gene.
The model file names no subsystems; reactions are grouped by the subsystem or pathway that their identifiers have in BiGG, VMH, KEGG or MetaCyc, so a group may be only a fragment of its pathway.

1. LalaDgluMdap (tripeptide) transport via diffusion (extracellular to periplasm)
   L-alanine-D-glutamate-meso-2,6-diaminoheptanedioate [extracellular space] <=> L-alanine-D-glutamate-meso-2,6-diaminoheptanedioate [periplasm]

2. N-Acetyl-D-glucosamine transport via diffusion (extracellular to periplasm)
   N-Acetyl-D-glucosamine [extracellular space] <=> N-Acetyl-D-glucosamine [periplasm]

3. Acetate transport via diffusion (extracellular to periplasm)
   Acetate [extracellular space] <=> Acetate [periplasm]
   Genes: WP_029165885.1

4. Adenine transport via diffusion (extracellular to periplasm)
   Adenine [extracellular space] <=> Adenine [periplasm]

5. Agmatine transport via diffusion (extracellular to periplasm)
   Agmatine [extracellular space] <=> Agmatine [periplasm]

6. GlcNAc-anhMurNAc transport via diffusion (extracellular to periplasm)
   N-Acetyl-D-glucosamine(anhydrous)N-Acetylmuramic acid [extracellular space] <=> N-Acetyl-D-glucosamine(anhydrous)N-Acetylmuramic acid [periplasm]

7. Butyrate transport via diffusion (extracellular to periplasm)
   Butyrate (n-C4:0) [extracellular space] <=> Butyrate (n-C4:0) [periplasm]
   Genes: WP_029165885.1

8. Calcium (Ca+2) transport via diffusion (extracellular to periplasm), EC 3.6.3.8
   Calcium [extracellular space] <=> Calcium [periplasm]
   Genes: WP_029165885.1

9. Cadmium (Cd+2) transport via diffusion (extracellular to periplasm)
   Cadmium [extracellular space] <=> Cadmium [periplasm]
   Genes: WP_029165885.1

10. Choline transport via diffusion (extracellular to periplasm)
   Choline [extracellular space] <=> Choline [periplasm]

11. Chloride (Cl-1) transport via diffusion (extracellular to periplasm)
   Chloride [extracellular space] <=> Chloride [periplasm]
   Genes: WP_029165885.1

12. CO2 transport via diffusion (extracellular to periplasm)
   CO2 [extracellular space] <=> CO2 [periplasm]
   Genes: WP_029165885.1

13. Cobalt (Co+2) transport via diffusion (extracellular to periplasm)
   Co2+ [extracellular space] <=> Co2+ [periplasm]
   Genes: WP_029165885.1

14. Copper (Cu+2) transport via diffusion (extracellular to periplasm)
   Cu2+ [extracellular space] <=> Cu2+ [periplasm]
   Genes: WP_029165885.1

15. Decanoate transport via diffusion (extracellular to periplasm)
   Decanoate (n-C10:0) [extracellular space] <=> Decanoate (n-C10:0) [periplasm]

16. Ethanesulfonate transport via diffusion (extracellular to periplasm)
   Ethanesulfonate [extracellular space] <=> Ethanesulfonate [periplasm]
   Genes: WP_029165885.1

17. Ethanol transport via diffusion (extracellular to periplasm)
   Ethanol [extracellular space] <=> Ethanol [periplasm]
   Genes: WP_029165885.1

18. Iron (II) transport via diffusion (extracellular to periplasm)
   Fe2+ [extracellular space] <=> Fe2+ [periplasm]
   Genes: WP_029165885.1

19. Glycero-3-phosphoethanolamine transport via diffusion (extracellular to periplasm)
   Sn-Glycero-3-phosphoethanolamine [extracellular space] <=> Sn-Glycero-3-phosphoethanolamine [periplasm]

20. D-galactose transport via diffusion (extracellular to periplasm)
   D-Galactose [extracellular space] <=> D-Galactose [periplasm]

21. D-galacturonate transport via diffusion (extracellular to periplasm)
   D-Galacturonate [extracellular space] <=> D-Galacturonate [periplasm]
   Genes: WP_029165885.1

22. Glucose transport via diffusion (extracellular to periplasm)
   D-Glucose [extracellular space] <=> D-Glucose [periplasm]

23. D-glucuronat transport via diffusion (extracellular to periplasm)
   D-Glucuronate [extracellular space] <=> D-Glucuronate [periplasm]
   Genes: WP_029165885.1

24. Glycerol transport via diffusion (extracellular to periplasm)
   Glycerol [extracellular space] <=> Glycerol [periplasm]
   Genes: WP_029165885.1

25. Glutathione transport via diffusion (extracellular to periplasm)
   Reduced glutathione [extracellular space] <=> Reduced glutathione [periplasm]

26. H2O transport via diffusion (extracellular to periplasm)
   H2O [extracellular space] <=> H2O [periplasm]
   Genes: WP_029165885.1 (can also be spontaneous)

27. H2s transport via diffusion (extracellular to periplasm)
   Hydrogen sulfide [extracellular space] <=> Hydrogen sulfide [periplasm]

28. Hydrogen transport via diffusion (extracellular to periplasm)
   H2 [extracellular space] <=> H2 [periplasm]
   Genes: WP_029165885.1

29. L-histidine transport via diffusion (extracellular to periplasm)
   L-Histidine [extracellular space] <=> L-Histidine [periplasm]

30. Proton transport via diffusion (extracellular to periplasm)
   H+ [extracellular space] <=> H+ [periplasm]
   Genes: WP_029165885.1

31. Hexanoate transport via diffusion (extracellular to periplasm)
   Hexanoate (n-C6:0) [extracellular space] <=> Hexanoate (n-C6:0) [periplasm]

32. Hypoxanthine transport via diffusion (extracellular to periplasm)
   Hypoxanthine [extracellular space] <=> Hypoxanthine [periplasm]
   Genes: WP_029165885.1

33. L-isoleucine transport via diffusion (extracellular to periplasm)
   L-Isoleucine [extracellular space] <=> L-Isoleucine [periplasm]
   Genes: WP_029165885.1

34. Potassium transport via diffusion (extracellular to periplasm)
   Potassium [extracellular space] <=> Potassium [periplasm]
   Genes: WP_029165885.1

35. L-leucine transport via diffusion (extracellular to periplasm)
   L-Leucine [extracellular space] <=> L-Leucine [periplasm]
   Genes: WP_029165885.1

36. L-lysine transport via diffusion (extracellular to periplasm)
   L-Lysine [extracellular space] <=> L-Lysine [periplasm]
   Genes: WP_029165885.1

37. Methanol transport via diffusion (extracellular to periplasm)
   Methanol [extracellular space] <=> Methanol [periplasm]
   Genes: WP_029165885.1

38. Magnesium (Mg+2) transport via diffusion (extracellular to periplasm)
   Magnesium [extracellular space] <=> Magnesium [periplasm]
   Genes: WP_029165885.1

39. Manganese (Mn+2) transport via diffusion (extracellular to periplasm)
   Mn2+ [extracellular space] <=> Mn2+ [periplasm]
   Genes: WP_029165885.1

40. Methanesulfonate transport via diffusion (extracellular to periplasm)
   Methanesulfonate [extracellular space] <=> Methanesulfonate [periplasm]
   Genes: WP_029165885.1

41. Sodium transport via diffusion (extracellular to periplasm)
   Sodium [extracellular space] <=> Sodium [periplasm]
   Genes: WP_029165885.1

42. Ammonia transport via diffusion (extracellular to periplasm)
   Ammonium [extracellular space] <=> Ammonium [periplasm]
   Genes: WP_029165885.1 (can also be spontaneous)

43. Nickel transport via diffusion (extracellular to periplasm)
   Nickel [extracellular space] <=> Nickel [periplasm]
   Genes: WP_029165885.1

44. Nitrite transport via diffusion (extracellular to periplasm)
   Nitrite [extracellular space] <=> Nitrite [periplasm]
   Genes: WP_029165885.1

45. Nitrate transport via diffusion (extracellular to periplasm)
   Nitrate [extracellular space] <=> Nitrate [periplasm]
   Genes: WP_029165885.1

46. Octanoate transport via diffusion (extracellular to periplasm)
   Octanoate (n-C8:0) [extracellular space] <=> Octanoate (n-C8:0) [periplasm]

47. Phosphate transport via diffusion (extracellular to periplasm)
   Phosphate [extracellular space] <=> Phosphate [periplasm]
   Genes: WP_029165885.1

48. Propionate transport via diffusion
   Propionate (n-C3:0) [extracellular space] <=> Propionate (n-C3:0) [periplasm]
   Genes: WP_029165885.1

49. L-Prolinylglycine transport via diffusion (extracellular to periplasm)
   L-Prolinylglycine [extracellular space] <=> L-Prolinylglycine [periplasm]

50. Pyruvate transport via diffusion (extracellular to periplasm)
   Pyruvate [extracellular space] <=> Pyruvate [periplasm]
   Genes: WP_029165885.1

51. Ribose transport via diffusion (extracellular to periplasm)
   D-Ribose [extracellular space] <=> D-Ribose [periplasm]

52. Sulfite transport via diffusion (extracellular to periplasm)
   Sulfite [extracellular space] <=> Sulfite [periplasm]
   Genes: WP_029165885.1

53. Sulfate transport via diffusion (extracellular to periplasm)
   Sulfate [extracellular space] <=> Sulfate [periplasm]
   Genes: WP_029165885.1

54. L-valine transport via diffusion (extracellular to periplasm)
   L-Valine [extracellular space] <=> L-Valine [periplasm]
   Genes: WP_029165885.1

55. Zinc (Zn+2) transport via diffusion (extracellular to periplasm)
   Zinc [extracellular space] <=> Zinc [periplasm]
   Genes: WP_029165885.1